Organism: Amborella trichopoda
Source: MapMan bin assignment (PLAZA 5.0)

Genes assigned to this bin (1):
- ATR0810G261

MapMan bin: Lipid metabolism > phytosterol biosynthesis > phytosterol C4-demethylation complex > methylsterol monooxygenase component SMO1
Identifier: 5.5.2.1
Parent bin: Lipid metabolism > phytosterol biosynthesis > phytosterol C4-demethylation complex
